MapMan bin: Protein biosynthesis > ribosome biogenesis > small ribosomal subunit (SSU) > SSU processome > pre-40S ribosomal subunit nuclear assembly > assembly factor (NOC4)
Species: Oryza sativa Japonica Group
Database: MapMan bin assignment (MapMan store resource 541)
Identifier: 17.1.3.2.1.13
Parent bin: Protein biosynthesis > ribosome biogenesis > small ribosomal subunit (SSU) > SSU processome > pre-40S ribosomal subunit nuclear assembly

Genes assigned to this bin (1):
- LOC_Os04g49580
